One subsystem of EMBL GEMs Ferriphaselus amnicola OYT1, a genome-scale metabolic model of Ferriphaselus amnicola OYT1: 13 reactions and 16 genes.
The model file names no subsystems; reactions are grouped by the subsystem or pathway that their identifiers have in BiGG, VMH, KEGG or MetaCyc, so a group may be only a fragment of its pathway.

1. Calcium transport via ABC system, EC 3.6.3.8
   ATP [cytosol] + H2O [cytosol] + Calcium [extracellular space] → ADP [cytosol] + Calcium [cytosol] + H+ [cytosol] + Phosphate [cytosol]
   Genes: WP_084611881.1

2. Cytochrome oxidase bd (ubiquinol-8: 2 protons)
   2 H+ [cytosol] + 0.5 O2 [cytosol] + Ubiquinol-8 [cytosol] → H2O [cytosol] + Ubiquinone-8 [cytosol] + 2 H+ [extracellular space]
   Genes: WP_062627014.1 and WP_062627015.1

3. Cytochrome oxidase bd (ubiquinol-8: 2 protons) (periplasm)
   2 H+ [cytosol] + 0.5 O2 [cytosol] + Ubiquinol-8 [cytosol] → H2O [cytosol] + Ubiquinone-8 [cytosol] + 2 H+ [periplasm]
   Genes: WP_062627014.1 and WP_062627015.1

4. NAD transhydrogenase, EC 1.6.1.3
   NAD+ + NADPH → NADH + NADP+  (cytosol)
   Genes: WP_062627717.1 or (WP_062625468.1 and WP_062625869.1)

5. Nitrite Reductase (NADH), EC 1.7.1.4
   5 H+ + 3 NADH + Nitrite → 2 H2O + 3 NAD+ + Ammonium  (cytosol)
   Genes: WP_062625781.1 and WP_062625782.1

6. Succinate dehydrogenase (irreversible)
   Ubiquinone-8 + Succinate → Fumarate + Ubiquinol-8  (cytosol)
   Genes: WP_062625321.1 and WP_062626204.1 and WP_062626205.1 and WP_062626206.1

7. NAD(P) transhydrogenase, EC 1.6.1.1
   NADH [cytosol] + NADP+ [cytosol] + 2 H+ [extracellular space] → 2 H+ [cytosol] + NAD+ [cytosol] + NADPH [cytosol]
   Genes: WP_062625468.1 and WP_062625869.1

8. NAD(P) transhydrogenase (periplasm), EC 1.6.1.1
   NADH [cytosol] + NADP+ [cytosol] + 2 H+ [periplasm] → 2 H+ [cytosol] + NAD+ [cytosol] + NADPH [cytosol]
   Genes: WP_062625468.1 and WP_062625869.1

9. Trimethylamine N-oxide reductase (demethylmenaquinol 8)
   2-Demethylmenaquinol 8 [cytosol] + H+ [extracellular space] + Trimethylamine N-oxide [extracellular space] → 2-Demethylmenaquinone 8 [cytosol] + H2O [extracellular space] + Trimethylamine [extracellular space]

10. Thioredoxin reductase (NADPH), EC 1.8.1.9
   H+ + NADPH + Oxidized thioredoxin → NADP+ + Reduced thioredoxin  (cytosol)
   Genes: WP_062625473.1 or WP_062626049.1 or (WP_062626006.1 and WP_062626049.1)

11. Cytochrome oxidase bd (menaquinol-8: 2 protons) (periplasm)
   2 H+ [cytosol] + Menaquinol 8 [cytosol] + 0.5 O2 [cytosol] → H2O [cytosol] + Menaquinone 8 [cytosol] + 2 H+ [periplasm]
   Genes: WP_062627014.1 and WP_062627015.1

12. NADH dehydrogenase (menaquinone-8 & 0 protons)
   H+ + Menaquinone 8 + NADH → Menaquinol 8 + NAD+  (cytosol)
   Genes: WP_062626412.1

13. NADPH Quinone Reductase (Menaquinone-8)
   H+ + Menaquinone 8 + NADPH → Menaquinol 8 + NADP+  (cytosol)
   Genes: WP_062626412.1

Genes: WP_084611881.1, WP_062627014.1, WP_062627015.1, WP_062626412.1, WP_062627717.1, WP_062625468.1, WP_062625869.1, WP_062625781.1, WP_062625782.1, WP_062625321.1, WP_062626204.1, WP_062626205.1, WP_062626206.1, WP_062625473.1, WP_062626049.1, WP_062626006.1

Subsystem: Oxidative Phosphorylation